1-deoxy-D-xylulose 5-phosphate biosynthesis in Candidatus Vecturithrix granuli

Class: Metabolic intermediate biosynthesis. Proteins placed by automatic annotation (unreviewed entries).

Sub-pathway: 1-deoxy-D-xylulose 5-phosphate from D-glyceraldehyde 3-phosphate and pyruvate
Step 1 of 1: 1-deoxy-D-xylulose-5-phosphate synthase (EC 2.2.1.7). Genes: dxs (U27_06673, A0A081C533)
  D-glyceraldehyde 3-phosphate + pyruvate + H(+) = 1-deoxy-D-xylulose 5-phosphate + CO2 [RHEA:12605]
